Tetrahydrofolate biosynthesis in Saccharopolyspora hirsuta

Class: Cofactor biosynthesis. Proteins placed by automatic annotation (unreviewed entries).

Sub-pathway: 2-amino-4-hydroxy-6-hydroxymethyl-7,8-dihydropteridine diphosphate from 7,8-dihydroneopterin triphosphate
Step 3 of 4: dihydroneopterin aldolase (EC 4.1.2.25). Genes: folB (F1721_25235, A0A5M7BNA3)
  7,8-dihydroneopterin = 6-hydroxymethyl-7,8-dihydropterin + glycolaldehyde [RHEA:10540]
Step 4 of 4: 2-amino-4-hydroxy-6-hydroxymethyldihydropteridine diphosphokinase (EC 2.7.6.3). Genes: folK (F1721_25230, A0A5M7BN59)
  6-hydroxymethyl-7,8-dihydropterin + ATP = (7,8-dihydropterin-6-yl)methyl diphosphate + AMP + H(+) [RHEA:11412]

Sub-pathway: 7,8-dihydrofolate from 2-amino-4-hydroxy-6-hydroxymethyl-7,8-dihydropteridine diphosphate and 4-aminobenzoate
Step 1 of 2: dihydropteroate synthase (EC 2.5.1.15). Genes: folP (F1721_25240, A0A5M7BJ23), folP (F1721_09170, A0A5M7BZQ2)
  (7,8-dihydropterin-6-yl)methyl diphosphate + 4-aminobenzoate = 7,8-dihydropteroate + diphosphate [RHEA:19949]

Sub-pathway: 5,6,7,8-tetrahydrofolate from 7,8-dihydrofolate
Step 1 of 1: dihydrofolate reductase (EC 1.5.1.3). Genes: F1721_11095 (A0A5M7C7G0)
  (6S)-5,6,7,8-tetrahydrofolate + NADP(+) = 7,8-dihydrofolate + NADPH + H(+) [RHEA:15009]

Not placed at a step:
Other members. Genes: folP (F1721_04700, A0A5M7C553)
